Organism: Rattus norvegicus (translated from human by orthology)
Evidence: text mining, prediction, high-throughput screens or automatic expansion of pathway diagrams; not curated as such by hand

Text-mined or predicted regulation:
1. Tfap2a induces transcription of [this gene product] [ExTRI, RegNetwork, TRED, DoRothEA confidence D; PMID 11095974]
2. Tfap2d induces transcription of [this gene product] [ExTRI; PMID 11095974]
3. Transcription factors without a cited paper, each regulates transcription of [this gene product]: A0A8I5ZMQ8, Ebf1, Ep300, Nfkb1, Pax5, Rad21, Smc3, Spi1 [ENCODE-distal]; Atf4 [HOCOMOCO, JASPAR, ReMap, DoRothEA confidence C]; Foxa1, Runx1, Tal1 [PAZAR, DoRothEA confidence D]

Target: D3ZAJ1
Identifier: D3ZAJ1